Phenylalanine metabolism - Sulfitobacter mediterraneus
KEGG pathway smed00360
Organism: Sulfitobacter mediterraneus (Prokaryotes > Bacteria > Alphaproteobacteria > Sulfitobacter)
Genes are placed on KEGG's reference pathway by orthology. The organism may not use every step.
Class: Metabolism > Amino acid metabolism

Phenylacetate degradation, phenylaxetate => acetyl-CoA/succinyl-CoA (module M00878, partly present)
1) Phenylacetic acid => Phenylacetyl-CoA. ATP + Phenylacetic acid + CoA <=> AMP + Diphosphate + Phenylacetyl-CoA (R02539, EC 6.2.1.30). Catalysed by phenylacetate-CoA ligase: paaF (JNX03_14560).
2) Phenylacetyl-CoA => 2-(1,2-Epoxy-1,2-dihydrophenyl)acetyl-CoA. Phenylacetyl-CoA + Oxygen + NADPH + H+ <=> 2-(1,2-Epoxy-1,2-dihydrophenyl)acetyl-CoA + H2O + NADP+ (R09838, EC 1.14.13.149). Catalysed by ring-1,2-phenylacetyl-CoA epoxidase subunit PaaA: paaA (JNX03_13065); ring-1,2-phenylacetyl-CoA epoxidase subunit PaaB: paaB (JNX03_13070); ring-1,2-phenylacetyl-CoA epoxidase subunit PaaC: paaC (JNX03_13075); ring-1,2-phenylacetyl-CoA epoxidase subunit PaaD: paaJ (JNX03_13080); ring-1,2-phenylacetyl-CoA epoxidase subunit PaaE: JNX03_13085.
3) 2-(1,2-Epoxy-1,2-dihydrophenyl)acetyl-CoA <=> 2-Oxepin-2(3H)-ylideneacetyl-CoA (R09837, EC 5.3.3.18). Catalysed by 2-(1,2-epoxy-1,2-dihydrophenyl)acetyl-CoA isomerase: JNX03_05830.
4) 2-Oxepin-2(3H)-ylideneacetyl-CoA => 3-Oxo-5,6-dehydrosuberyl-CoA semialdehyde. 2-Oxepin-2(3H)-ylideneacetyl-CoA + H2O <=> 3-Oxo-5,6-dehydrosuberyl-CoA semialdehyde (R09836, EC 3.3.2.12). Catalysed by oxepin-CoA hydrolase / 3-oxo-5,6-dehydrosuberyl-CoA semialdehyde dehydrogenase: paaZ (JNX03_13090).
5) 3-Oxo-5,6-dehydrosuberyl-CoA semialdehyde => 3-Oxo-5,6-dehydrosuberyl-CoA. 3-Oxo-5,6-dehydrosuberyl-CoA semialdehyde + NADP+ + H2O <=> 3-Oxo-5,6-dehydrosuberyl-CoA + NADPH + H+ (R09820, EC 1.2.1.91). Catalysed by oxepin-CoA hydrolase / 3-oxo-5,6-dehydrosuberyl-CoA semialdehyde dehydrogenase: paaZ.
6) 3-Oxo-5,6-dehydrosuberyl-CoA => 5-Carboxy-2-pentenoyl-CoA. 3-Oxo-5,6-dehydrosuberyl-CoA + CoA <=> 5-Carboxy-2-pentenoyl-CoA + Acetyl-CoA (R09839, EC 2.3.1.223). Catalysed by 2-(1,2-epoxy-1,2-dihydrophenyl)acetyl-CoA isomerase: JNX03_05830.
7) 5-Carboxy-2-pentenoyl-CoA => (3S)-3-Hydroxyadipyl-CoA. Reaction R06942. No gene is listed for this step.
8) (3S)-3-Hydroxyadipyl-CoA => 3-Oxoadipyl-CoA. (3S)-3-Hydroxyadipyl-CoA + NAD+ <=> 3-Oxoadipyl-CoA + NADH + H+ (R06941, EC 1.1.1.157). Catalysed by 3-hydroxybutyryl-CoA dehydrogenase: JNX03_10905.
9) 3-Oxoadipyl-CoA => Succinyl-CoA. Reaction R00829. No gene is listed for this step.

Further reactions
- trans-Cinnamate => cis-3-(3-Carboxyethenyl)-3,5-cyclohexadiene-1,2-diol. trans-Cinnamate + Oxygen + NADH + H+ <=> cis-3-(3-Carboxyethenyl)-3,5-cyclohexadiene-1,2-diol + NAD+ (R06783, EC 1.14.12.19). Catalysed by 3-phenylpropionate/trans-cinnamate dioxygenase ferredoxin reductase component: JNX03_12100, JNX03_12965; 3-phenylpropionate/trans-cinnamate dioxygenase ferredoxin component: JNX03_17345.
- trans-3-Hydroxycinnamate => trans-2,3-Dihydroxycinnamate. trans-3-Hydroxycinnamate + Oxygen + NADH + H+ <=> trans-2,3-Dihydroxycinnamate + H2O + NAD+ (R06787, EC 1.14.13.127). Catalysed by 3-(3-hydroxy-phenyl)propionate hydroxylase: JNX03_11365.
- 3-(3-Hydroxyphenyl)propanoic acid => 3-(2,3-Dihydroxyphenyl)propanoate. 3-(3-Hydroxyphenyl)propanoic acid + Oxygen + NADH + H+ <=> 3-(2,3-Dihydroxyphenyl)propanoate + H2O + NAD+ (R06786, EC 1.14.13.127). Catalysed by 3-(3-hydroxy-phenyl)propionate hydroxylase: JNX03_11365.
- Phenylpropanoate => cis-3-(Carboxy-ethyl)-3,5-cyclo-hexadiene-1,2-diol. Phenylpropanoate + Oxygen + NADH + H+ <=> cis-3-(Carboxy-ethyl)-3,5-cyclo-hexadiene-1,2-diol + NAD+ (R06782, EC 1.14.12.19). Catalysed by 3-phenylpropionate/trans-cinnamate dioxygenase ferredoxin reductase component: JNX03_12100, JNX03_12965; 3-phenylpropionate/trans-cinnamate dioxygenase ferredoxin component: JNX03_17345.
- Phenylacetyl-CoA => Phenylacetic acid. Phenylacetyl-CoA + H2O <=> Phenylacetic acid + CoA (R09840, EC 3.1.2.-). Catalysed by acyl-CoA thioesterase: paaI (JNX03_14565).
- Phenylpyruvate <=> L-Phenylalanine. L-Phenylalanine + 2-Oxoglutarate <=> Phenylpyruvate + L-Glutamate (R00694, EC 2.6.1.1, 2.6.1.9). Catalysed by aspartate aminotransferase: JNX03_07585, JNX03_16620, JNX03_20230; aspartate aminotransferase: JNX03_12165; histidinol-phosphate aminotransferase: JNX03_00885, JNX03_09765.
- Phenylpyruvate => 2-Hydroxyphenylacetate. Phenylpyruvate + Oxygen <=> 2-Hydroxyphenylacetate + CO2 (R01372, EC 1.13.11.27). Catalysed by 4-hydroxyphenylpyruvate dioxygenase: hppD (JNX03_01485).
- D-Phenylalanine <=> Phenylpyruvate. D-Phenylalanine + 2-Oxoglutarate <=> Phenylpyruvate + D-Glutamate (R01582, EC 2.6.1.21). Catalysed by D-alanine transaminase: JNX03_11775.
- 2-Phenylacetamide => Phenylacetic acid. 2-Phenylacetamide + H2O <=> Phenylacetic acid + Ammonia (R02540, EC 3.5.1.4). Catalysed by amidase: JNX03_03450, JNX03_04495, JNX03_17255.
- L-Phenylalanine => 2-Phenylacetamide. L-Phenylalanine + Oxygen <=> 2-Phenylacetamide + CO2 (R00698, EC 1.11.1.21). Catalysed by catalase-peroxidase: katG (JNX03_01105).
- L-Phenylalanine => Phenethylamine. L-Phenylalanine <=> Phenethylamine + CO2 (R00699, EC 4.1.1.28). Catalysed by aromatic-L-amino-acid/L-tryptophan decarboxylase: JNX03_18460.
